Lipoprotein biosynthesis (signal peptide cleavage) in Allosphingosinicella ginsenosidimutans

Class: Protein modification. Proteins placed by automatic annotation (unreviewed entries).

Other members. Genes: lspA (FRZ32_04310, A0A5C6TTB9)
